A KEGG organism pathway
Organism: Dendroctonus ponderosae (mountain pine beetle) (Eukaryotes > Animals > Insects > Coleoptera)
Derived from the reference map by orthology, which does not show that the pathway is active here.

Reactions
  Hydrogen selenide => Selenophosphoric acid. ATP + Hydrogen selenide + H2O <=> AMP + Selenophosphoric acid + Orthophosphate (R03595, EC 2.7.9.3). Catalysed by selenide, water dikinase: Sps1 (109544163).
  Selenate => Adenylyl selenate. ATP + Selenate <=> Diphosphate + Adenylyl selenate (R04929, EC 2.7.7.4). Catalysed by 3'-phosphoadenosine 5'-phosphosulfate synthase: 109535795, 109544801, 125505335.
  Se-Methyl-L-selenocysteine => Methaneselenol. Se-Methyl-L-selenocysteine + H2O <=> Pyruvate + Ammonia + Methaneselenol (R09366, EC 4.4.1.1, 4.4.1.13). Catalysed by kynurenine---oxoglutarate transaminase / cysteine-S-conjugate beta-lyase / glutamine---phenylpyruvate transaminase: 109532996; cystathionine gamma-lyase: 109535168.
  Se-Methyl-L-selenocysteine => Methylselenopyruvate. Se-Methyl-L-selenocysteine + 4-Methylthio-2-oxobutanoic acid <=> Methylselenopyruvate + L-Methionine (R09373, EC 2.6.1.-). Catalysed by kynurenine---oxoglutarate transaminase / cysteine-S-conjugate beta-lyase / glutamine---phenylpyruvate transaminase: 109532996.
  L-Selenocystathionine => Selenohomocysteine. L-Selenocystathionine + H2O <=> Selenohomocysteine + Ammonia + Pyruvate (R04941, EC 4.4.1.13). Catalysed by kynurenine---oxoglutarate transaminase / cysteine-S-conjugate beta-lyase / glutamine---phenylpyruvate transaminase: 109532996.
  L-Selenomethionine => Methaneselenol. L-Selenomethionine + H2O <=> Methaneselenol + Ammonia + 2-Oxobutanoate (R04770, EC 4.4.1.1). Catalysed by cystathionine gamma-lyase: 109535168.
  L-Selenomethionine => Selenomethionyl-tRNA(Met). ATP + L-Selenomethionine + tRNA(Met) <=> AMP + Diphosphate + Selenomethionyl-tRNA(Met) (R04773, EC 6.1.1.10). Catalysed by methionyl-tRNA synthetase: MetRS-m (109535228), MetRS (109540491).
  Selenite => Hydrogen selenide. Hydrogen selenide + 3 NADP+ + 3 H2O <=> Selenite + 3 NADPH + 5 H+ (R03596, EC 1.8.1.9). Catalysed by thioredoxin reductase (NADPH): 109543620, 109545514, 109545516.
  Methylselenic acid => Methaneselenol. 2 NADPH + 2 H+ + Methylselenic acid <=> 2 NADP+ + 2 H2O + Methaneselenol (R09372, EC 1.8.1.9). Catalysed by thioredoxin reductase (NADPH): 109543620, 109545514, 109545516.

Name of this pathway: Selenocompound metabolism - Dendroctonus ponderosae (mountain pine beetle)
KEGG pathway dpa00450
Class: Metabolism > Metabolism of other amino acids
